Organism: Olea europaea
Source: MapMan bin assignment (PLAZA 5.0)

Genes assigned to this bin (1):
- Oeu041616.1

MapMan bin: Chromatin organisation > DNA methylation > RNA-directed DNA methylation (RdDM) pathway > DNA methylation accessory complex (DDR) > component DRD1
Identifier: 12.5.1.14.1
Parent bin: Chromatin organisation > DNA methylation > RNA-directed DNA methylation (RdDM) pathway > DNA methylation accessory complex (DDR)
